FAD biosynthesis in Ruoffia halotolerans

Class: Cofactor biosynthesis. Proteins placed by automatic annotation (unreviewed entries).

Sub-pathway: FAD from FMN
Step 1 of 1: FAD synthase (EC 2.7.7.2); riboflavin kinase (EC 2.7.1.26). Genes: ribF (HW423_03110, A0A839A4D1)
  FMN + ATP + H(+) = FAD + diphosphate [RHEA:17237]
  riboflavin + ATP = FMN + ADP + H(+) [RHEA:14357]
